Organism: Echinicola vietnamensis DSM 17526, genome GCF_000325705.1 (Bacteroidota); 10 of 12 orthologous groups of one pathway present.

- ArgA, N-acetylglutamate synthase (COG1246; EC 2.3.1.1): ECHVI_RS05350 (WP_015264936.1, 160 aa), ECHVI_RS14045 (WP_217189897.1, 146 aa)
- ArgB, N-acetylglutamate kinase (COG0548; EC 2.7.2.8): ECHVI_RS18715 (WP_015267603.1, 266 aa)
- ArgC, N-acetyl-gamma-glutamylphosphate reductase (COG0002; EC 1.2.1.38): ECHVI_RS18700 (WP_015267600.1, 322 aa)
- ArgD, Acetylornithine aminotransferase (COG4992; EC 2.6.1.11;EC 2.6.1.17): ECHVI_RS02790 (WP_015264421.1, 413 aa), ECHVI_RS14245 (WP_015266709.1, 393 aa), ECHVI_RS18705 (WP_015267601.1, 381 aa)
- ArgE, Acetylornithine deacetylase (COG0624; EC 3.5.1.16): ECHVI_RS05850 (WP_015265036.1, 462 aa), ECHVI_RS18720 (WP_015267604.1, 362 aa)
- CarA, Carbamoylphosphate synthase small subunit (COG0505; EC 6.3.5.5): ECHVI_RS01105 (WP_015264089.1, 364 aa)
- CarB, Carbamoylphosphate synthase large subunit (COG0458; EC 6.3.5.5): ECHVI_RS03720 (WP_015264609.1, 939 aa)
- ArgF, Ornithine carbamoyltransferase (COG0078; EC 2.1.3.3): ECHVI_RS18710 (WP_015267602.1, 313 aa)
- ArgG, Argininosuccinate synthase (COG0137; EC 6.3.4.5): ECHVI_RS18695 (WP_015267599.1, 399 aa)
- ArgH, Argininosuccinate lyase (COG0165; EC 4.3.2.1): ECHVI_RS18725 (WP_015267605.1, 444 aa)
Not found in this genome: ArgJ (COG1364), ArgD (COG0160)

Pathway or system: Arginine biosynthesis.
